# Motor proteins - Talpa occidentalis (Iberian mole)
KEGG pathway tod04814
Organism: Talpa occidentalis (Iberian mole) (Eukaryotes > Animals > Mammals > Eulipotyphla)
The steps and any description are KEGG's general ones. This genome's genes are matched to them by orthology.
Class: Cellular Processes > Cell motility

Genes:
- DCTN1 (119259087): dynactin subunit 1 isoform X1 [K04648]
- ACTG1 (119230923): actin, cytoplasmic 2 [K05692]
- ACTB (119241647): actin, cytoplasmic 1 [K05692]
- MYL1 (119254835): myosin light chain 1/3, skeletal muscle isoform [K05738]
- TNNC1 (119252958): troponin C, slow skeletal and cardiac muscles isoform X2 [K05865]
- 119234047: tubulin alpha-3 chain [K07374]
- 119234864: tubulin alpha-3 chain [K07374]
- 119235038: tubulin alpha-1C chain [K07374]
- 119239754: tubulin alpha-1C chain [K07374]
- 119239980: tubulin alpha-3 chain-like [K07374]
- TUBAL3 (119245262): tubulin alpha chain-like 3 [K07374]
- TUBA8 (119247870): tubulin alpha-8 chain isoform X1 [K07374]
- 119247887: tubulin alpha-1B chain [K07374]
- 119247888: tubulin alpha-1A chain [K07374]
- 119253939: tubulin alpha-1C chain [K07374]
- 119256233: tubulin alpha-4A chain [K07374]
- 119256236: tubulin alpha-1D chain [K07374]
- TUBB4B (119231118): tubulin beta-4B chain [K07375]
- TUBB1 (119237011): tubulin beta-1 chain [K07375]
- TUBB4A (119240636): tubulin beta-4A chain [K07375]
- TUBB6 (119243207): tubulin beta-6 chain [K07375]
- TUBB3 (119248845): tubulin beta-3 chain isoform X1 [K07375]
- TUBB2A (119251913): tubulin beta-2A chain [K07375]
- 119251914: tubulin beta-2B chain [K07375]
- TUBB (119252116): tubulin beta chain [K07375]
- MYO3A (119244766): myosin-IIIa isoform X2 [K08834; EC 2.7.11.1]
- TPM3 (119237060): tropomyosin alpha-3 chain isoform X4 [K09290]
- MYL2 (119245327): myosin regulatory light chain 2, ventricular/cardiac muscle isoform isoform X1 [K10351]
- MYH10 (119232611): myosin-10 isoform X2 [K10352]
- MYH11 (119241895): myosin-11 [K10352]
- MYH9 (119247307): myosin-9 [K10352]
- MYH14 (119248678): myosin-14 [K10352]
- ACTA1 (119245215): actin, alpha skeletal muscle [K10354]
- MYO1C (119230574): unconventional myosin-Ic isoform X1 [K10356]
- MYO1G (119231389): unconventional myosin-Ig [K10356]
- MYO1D (119232444): unconventional myosin-Id isoform X2 [K10356]
- MYO1E (119238677): unconventional myosin-Ie [K10356]
- MYO1F (119240457): unconventional myosin-If [K10356]
- MYO1H (119244881): unconventional myosin-Ih [K10356]
- MYO1A (119248495): unconventional myosin-Ia [K10356]
- MYO1B (119256044): unconventional myosin-Ib isoform X1 [K10356]
- MYO5C (119238633): unconventional myosin-Vc [K10357]
- MYO5A (119238635): unconventional myosin-Va isoform X2 [K10357]
- MYO5B (119242780): unconventional myosin-Vb isoform X1 [K10357]
- MYO6 (119252633): unconventional myosin-VI isoform X3 [K10358]
- MYO7A (119255653): unconventional myosin-VIIa isoform X4 [K10359]
- MYO9A (119238809): unconventional myosin-IXa isoform X6 [K10360]
- MYO9B (119241087): unconventional myosin-IXb isoform X3 [K10360]
- MYO15A (119230791): unconventional myosin-XV [K10361]
- MYO15B (119231641): myosin XVB [K10361]
- MYO18A (119232575): unconventional myosin-XVIIIa isoform X1 [K10362]
- MYO18B (119244789): LOW QUALITY PROTEIN: unconventional myosin-XVIIIb [K10362]
- CAPZA1 (119235387): F-actin-capping protein subunit alpha-1 [K10364]
- CAPZA2 (119245971): F-actin-capping protein subunit alpha-2 [K10364]
- CAPZA3 (119247662): F-actin-capping protein subunit alpha-3 [K10364]
- CAPZB (119235555): F-actin-capping protein subunit beta isoform X1 [K10365]
- TNNI1 (119234103): troponin I, slow skeletal muscle [K10371]
- TNNT1 (119250475): LOW QUALITY PROTEIN: troponin T, slow skeletal muscle [K10372]
- TPM1 (119238702): tropomyosin alpha-1 chain isoform X1 [K10373]
- TPM2 (119231765): tropomyosin beta chain isoform X4 [K10374]
- TPM4 (119241067): tropomyosin alpha-4 chain isoform X2 [K10375]
- 119230851: tubulin gamma-2 chain [K10389]
- TUBG1 (119232108): tubulin gamma-1 chain isoform X2 [K10389]
- 119250646: tubulin gamma-1 chain isoform X2 [K10389]
- TUBD1 (119232528): tubulin delta chain [K10390]
- TUBE1 (119252794): tubulin epsilon chain [K10391]
- KIF1C (119230515): kinesin-like protein KIF1C [K10392]
- KIF1B (119237291): LOW QUALITY PROTEIN: kinesin-like protein KIF1B [K10392]
- KIF1A (119256350): LOW QUALITY PROTEIN: kinesin-like protein KIF1A [K10392]
- KIF2B (119231043): kinesin-like protein KIF2B [K10393]
- KIF24 (119232332): kinesin-like protein KIF24 [K10393]
- KIF2C (119235456): kinesin-like protein KIF2C isoform X1 [K10393]
- KIF2A (119261176): kinesin-like protein KIF2A isoform X4 [K10393]
- KIF3A (119243485): kinesin-like protein KIF3A isoform X1 [K10394]
- KIF4A (119245630): chromosome-associated kinesin KIF4A [K10395]
- KIF5B (119244626): kinesin-1 heavy chain isoform X1 [K10396; EC 5.6.1.3]
- KIF5A (119248092): kinesin heavy chain isoform X1 [K10396; EC 5.6.1.3]
- KIF5C (119255815): kinesin heavy chain isoform X1 [K10396; EC 5.6.1.3]
- KIF6 (119252423): kinesin-like protein KIF6 isoform X1 [K10397]
- KIF9 (119259283): kinesin-like protein KIF9 isoform X1 [K10397]
- KIF11 (119234347): kinesin-like protein KIF11 isoform X1 [K10398]
- KIF12 (119230824): kinesin-like protein KIF12 [K10399]
- KIF15 (119259025): kinesin-like protein KIF15 isoform X1 [K10400]
- KIF18A (119255404): kinesin-like protein KIF18A [K10401]
- KIF20B (119233405): kinesin-like protein KIF20B isoform X1 [K10402]
- KIF20A (119243433): kinesin-like protein KIF20A [K10402]
- 119250824: kinesin-like protein KIF20A [K10402]
- KIF22 (119242348): kinesin-like protein KIF22 [K10403]
- KIF26A (119238152): LOW QUALITY PROTEIN: kinesin-like protein KIF26A [K10404]
- KIF26B (119244536): kinesin-like protein KIF26B isoform X3 [K10404]
- KIFC1 (119251399): LOW QUALITY PROTEIN: kinesin-like protein KIFC1 [K10405; EC 5.6.1.4]
- KIFC3 (119249257): kinesin-like protein KIFC3 isoform X1 [K10406]
- KIFC2 (119259883): LOW QUALITY PROTEIN: kinesin-like protein KIFC2 [K10406]
- KLC1 (119239475): kinesin light chain 1 isoform X1 [K10407]
- KLC3 (119249441): kinesin light chain 3 [K10407]
- KLC2 (119249947): kinesin light chain 2 [K10407]
- KLC4 (119252484): kinesin light chain 4 isoform X1 [K10407]
- DNAH12 (119230365): dynein axonemal heavy chain 12 isoform X1 [K10408]
- DNAH9 (119231042): dynein axonemal heavy chain 9 [K10408]
- DNAH2 (119231144): dynein axonemal heavy chain 2 isoform X3 [K10408]
- DNAH17 (119232742): dynein axonemal heavy chain 17 isoform X1 [K10408]
- DNAH3 (119241853): dynein axonemal heavy chain 3 isoform X1 [K10408]
- DNAH11 (119243272): LOW QUALITY PROTEIN: dynein axonemal heavy chain 11 [K10408]
- DNAH14 (119244400): dynein axonemal heavy chain 14 isoform X1 [K10408]
- DNAH10 (119245063): dynein axonemal heavy chain 10 [K10408]
- DNAH8 (119252417): dynein axonemal heavy chain 8 isoform X1 [K10408]
- DNAH7 (119256051): dynein axonemal heavy chain 7 isoform X1 [K10408]
- DNAH6 (119259122): dynein axonemal heavy chain 6 isoform X1 [K10408]
- DNAH5 (119260723): dynein axonemal heavy chain 5 [K10408]
- DNAH1 (119261049): dynein axonemal heavy chain 1 isoform X5 [K10408]
- DNAI1 (119231318): dynein axonemal intermediate chain 1 isoform X1 [K10409]
- DNALI1 (119235243): axonemal dynein light intermediate polypeptide 1 [K10410]
- DNAL1 (119239273): dynein axonemal light chain 1 [K10411]
- DNAL4 (119247258): dynein axonemal light chain 4 [K10412]
- DYNC1H1 (119239381): cytoplasmic dynein 1 heavy chain 1 [K10413]
- DYNC2H1 (119242141): cytoplasmic dynein 2 heavy chain 1 [K10414]
- DYNC1I1 (119250076): cytoplasmic dynein 1 intermediate chain 1 isoform X1 [K10415]
- DYNC1I2 (119255926): cytoplasmic dynein 1 intermediate chain 2 isoform X1 [K10415]
- DYNC1LI2 (119248915): cytoplasmic dynein 1 light intermediate chain 2 isoform X1 [K10416]
- DYNC1LI1 (119257630): cytoplasmic dynein 1 light intermediate chain 1 [K10416]
- DYNC2LI1 (119259358): cytoplasmic dynein 2 light intermediate chain 1 [K10417]
- DYNLL2 (119231740): dynein light chain 2, cytoplasmic [K10418]
- 119238713: dynein light chain 1, cytoplasmic-like [K10418]
- 119242294: dynein light chain 1, cytoplasmic-like [K10418]
- DYNLL1 (119245304): dynein light chain 1, cytoplasmic [K10418]
- DYNLRB1 (119233920): dynein light chain roadblock-type 1 [K10419]
- DYNLRB2 (119249107): dynein light chain roadblock-type 2 [K10419]
- 119240873: dynein light chain Tctex-type 3-like [K10420]
- DYNLT3 (119246232): dynein light chain Tctex-type 3 [K10420]
- DYNLT1 (119252980): dynein light chain Tctex-type 1 isoform X1 [K10420]
- DCTN2 (119248091): dynactin subunit 2 [K10424]
- DCTN3 (119231288): dynactin subunit 3 isoform X1 [K10425]
- 119243254: dynactin subunit 4-like [K10426]
- DCTN4 (119243259): dynactin subunit 4 isoform X1 [K10426]
- DCTN5 (119241822): dynactin subunit 5 [K10427]
- DCTN6 (119257779): dynactin subunit 6 [K10428]
- DNAI2 (119232090): dynein axonemal intermediate chain 2 [K11143]
- CENPE (119243671): centromeric protein E [K11498]
- TNNC2 (119235965): troponin C, skeletal muscle [K12042]
- TNNI3 (119250476): troponin I, cardiac muscle isoform X1 [K12044]
- TNNT2 (119233557): troponin T, cardiac muscle [K12045]
- TNNT3 (119249854): troponin T, fast skeletal muscle isoform X1 [K12046]
- ACTA2 (119234398): actin, aortic smooth muscle [K12313]
- ACTC1 (119237896): actin, alpha cardiac muscle 1 [K12314]
- ACTG2 (119259077): actin, gamma-enteric smooth muscle [K12315]
- MYO10 (119260199): unconventional myosin-X isoform X1 [K12559]
- MYL3 (119259253): myosin light chain 3 isoform X4 [K12749]
- MYL4 (119232943): myosin light chain 4 [K12750]
- 119235057: myosin light polypeptide 6 isoform X1 [K12751]
- 119235058: myosin light chain 6B [K12751]
- MYL6B (119248050): myosin light chain 6B [K12751]
- MYL6 (119248052): myosin light polypeptide 6 isoform X1 [K12751]
- MYL7 (119253124): myosin regulatory light chain 2, atrial isoform isoform X1 [K12754]
- MYL9 (119233363): myosin regulatory light polypeptide 9 [K12755]
- MYL10 (119241551): myosin regulatory light chain 10 isoform X2 [K12756]
- 119243169: myosin regulatory light polypeptide 9 [K12757]
- 119243171: myosin regulatory light chain 12B [K12757]
- MYL11 (119241743): myosin regulatory light chain 11 isoform X1 [K12758]
- STARD9 (119238536): StAR-related lipid transfer protein 9 [K16491]
- HOOK3 (119257859): protein Hook homolog 3 isoform X1 [K16536]
- ACTR1A (119233574): alpha-centractin [K16575]
- ACTR1B (119259238): beta-centractin [K16575]
- ACTR10 (119239132): actin-related protein 10 [K16576]
- BICDL2 (119240222): BICD family-like cargo adapter [K16756]
- BICDL1 (119244921): BICD family-like cargo adapter [K16756]
- KIF23 (119238800): kinesin-like protein KIF23 isoform X1 [K17387]
- MYO16 (119259727): LOW QUALITY PROTEIN: unconventional myosin-XVI [K17481]
- 119238070: myosin-7 [K17751]
- MYH6 (119238932): myosin-6 [K17751]
- KIF13A (119251668): kinesin-like protein KIF13A isoform X1 [K17914]
- KIF13B (119258032): kinesin-like protein KIF13B isoform X1 [K17914]
- KIF14 (119233420): kinesin-like protein KIF14 isoform X1 [K17915]
- KIF16B (119232360): kinesin-like protein KIF16B [K17916]
- KIF7 (119244289): LOW QUALITY PROTEIN: kinesin-like protein KIF7 [K18806]
- KIF3B (119234271): LOW QUALITY PROTEIN: kinesin-like protein KIF3B [K20196]
- 119253992: LOW QUALITY PROTEIN: kinesin-like protein KIF3B [K20196]
- KIF3C (119259492): kinesin-like protein KIF3C [K20197]
- KIF17 (119236189): LOW QUALITY PROTEIN: kinesin-like protein KIF17 [K20198]
- MYO7B (119255713): unconventional myosin-VIIb isoform X1 [K21868]
- KIF21B (119233442): kinesin-like protein KIF21B isoform X6 [K24185]
- KIF21A (119248134): LOW QUALITY PROTEIN: kinesin-like protein KIF21A [K24185]
- KIF27 (119232720): kinesin-like protein KIF27 isoform X1 [K24186]
- 119230519: myosin-4 [K24220]
- 119230520: myosin-8 isoform X2 [K24220]
- MYH13 (119231510): myosin-13 [K24220]
- 119231806: myosin-1 isoform X1 [K24220]
- 119231815: myosin-2 isoform X1 [K24220]
- 119232160: myosin-3 [K24220]
- MYH7B (119233792): myosin-7B isoform X1 [K24220]
- DNAI3 (119235286): dynein axonemal intermediate chain 3 isoform X1 [K24722]
- DNAI4 (119236544): dynein axonemal intermediate chain 4 isoform X1 [K24723]
- KIFAP3 (119241299): kinesin-associated protein 3 [K25388]
- DYNLT2 (119253049): dynein light chain Tctex-type protein 2 [K25419]
- DYNLT4 (119236493): dynein light chain Tctex-type 4 [K25420]
- DYNLT5 (119237201): dynein light chain Tctex-type 5 [K25421]
- MYO19 (119232406): unconventional myosin-XIX isoform X1 [K25838]
- KIF18B (119230924): kinesin-like protein KIF18B [K26156]
- KIF19 (119231809): kinesin-like protein KIF19 [K26157]
- 119242318: kinesin-like protein KIF19 [K26157]
